Organism: Solanum tuberosum
Source: PotatoCyc_SGN Gramene table (computationally predicted pathway/genome database)

Steps:
1. α,α-trehalose + H2O => β-D-glucopyranose + α-D-glucopyranose (EC 3.2.1.28; location: periplasm (sensu Gram-negative Bacteria), cytosol)
   enzyme: TREHALASE, encoded by SGNU280612
2. D-glucopyranose + ATP => D-glucopyranose 6-phosphate + ADP + H+ (EC 2.7.1.1, 2.7.1.2)
   no enzyme is linked to this step in the database

Genes (1): SGNU280612

Pathway name: trehalose degradation II (high osmolarity)

Identifier: PWY0-1182
Pathway class: Trehalose Degradation
Linked pathways: α,α-trehalose -> trehalose biosynthesis I; β-D-glucose 6-phosphate -> glycolysis I
Evidence in the reference record: experimental

Summary (from the reference record of this pathway):
General information: Until recently, the existence of α,α-trehalose (a disaccharide widespread among microorganisms and invertebrates and involved in stress protection, particularly with regard to desiccation, freezing, and heat stress), in vascular plants was under debate. However, trehalose has since been shown to be present in Arabidopsis [PMID 11161063, 11520870]. Trehalase, the enzyme activity that hydrolyses α,α-trehalose, is present in all organs of higher plants, with the highest activities in flowers. In Arabidopsis, trehalase activity is present in multiple tissues and it is particularly high in flowers [PMID 11161063]. In Arabidopsis, the formation of Clubroot, a disease characterized by stunted growth and by gall formation in the root system of infected plants, resulted in a strong increase in trehalase activity in the roots (including the hypocotyls) [PMID 12118885].
